Lipoprotein biosynthesis (N-acyl transfer) in Blastococcus haudaquaticus

Class: Protein modification. Proteins placed by automatic annotation (unreviewed entries).

Member: apolipoprotein N-acyltransferase (EC 2.3.1.269). Genes: lnt (SAMN06272739_1470, A0A286GPE4)
  N-terminal S-1,2-diacyl-sn-glyceryl-L-cysteinyl-[lipoprotein] + a glycerophospholipid = N-acyl-S-1,2-diacyl-sn-glyceryl-L-cysteinyl-[lipoprotein] + a 2-acyl-sn-glycero-3-phospholipid + H(+) [RHEA:48228]
